# NLGN1
Organism: Ovis aries

Receptors in cell-cell communication lists:
1. NRXN1: listed by ConnectomeDB2025; inferred from the human pair; PMID 14522992, 16242404, 8576240
2. NRXN2: listed by ConnectomeDB2025; inferred from the human pair; PMID 7736595, 8576240
3. NRXN3: listed by ConnectomeDB2025; inferred from the human pair; PMID 8576240